Pathway: Quorum sensing - Pyrococcus kukulkanii
KEGG pathway pyc02024
Organism: Pyrococcus kukulkanii (Prokaryotes > Archaea > Methanobacteriota > Pyrococcus)
Derived from the reference map by orthology, which does not show that the pathway is active here.
Only part of this genome's gene assignments is listed here.
Class: Cellular Processes > Cellular community - prokaryotes

Quorum sensing (QS) is a regulatory system that allows bacteria to share information about cell density and adjust gene expression accordingly. All QS bacteria produce and release chemical signal molecules called autoinducers (AIs) that increase in concentration as a function of cell density. The most commonly studied AIs belong to one of the following three categories: acylated homoserine lactones, also referred to as AI-1, used by Gram-negative bacteria; peptide signals, used by Gram-positive bacteria; and AI-2, used by both Gram-negative and Gram-positive bacteria. QS can be divided into at least 4 steps: production of AIs by the bacterial cell; release of AIs, either actively or passively, into the surrounding environment; recognition of AIs by specific receptors; and leading to changes in gene regulation once they exceed a threshold concentration. The processes controlled by QS include virulence, competence, conjugation, antibiotic production, motility, sporulation, and biofilm formation.

## Genes
* TQ32_01550: DNA-binding protein [K02035]
* TQ32_05315: hypothetical protein [K02035]
